Purine metabolism in Lysinibacillus sinduriensis BLB 1 JCM 15800
Subsystem of EMBL GEMs Lysinibacillus sinduriensis BLB 1 JCM 15800, a genome-scale metabolic model of Lysinibacillus sinduriensis BLB 1 JCM 15800. It holds 3 reactions and 3 genes.
The model file names no subsystems; reactions are grouped by the subsystem or pathway that their identifiers have in BiGG, VMH, KEGG or MetaCyc, so a group may be only a fragment of its pathway.

- ATP + Deoxyadenosine -> ADP + DAMP + H+ in the cytosol. Deoxyadenosine kinase (EC 2.7.1.76), encoded by WP_036197521.1.
- ATP + Deoxyguanosine -> ADP + DGMP + H+ in the cytosol. Deoxyguanosine kinase (EC 2.7.1.113, 2.7.1.145, 2.7.1.74), encoded by WP_036197524.1.
- ATP + IDP -> ADP + ITP in the cytosol. Nucleoside diphosphate kinase  ATPIDP (EC 2.7.4.6), encoded by WP_036203635.1.